Organism: Fragaria vesca
Source: MapMan bin assignment (PLAZA 5.0)

ATP-dependent phosphofructokinase (1):
FvH4_1g19980

Fructose-1,6-bisphosphate aldolase (2):
FvH4_2g10390, FvH4_4g26450

Triosephosphate isomerase (1):
FvH4_2g02030

Glyceraldehyde 3-phosphate dehydrogenase (1):
FvH4_3g14640

Phosphoglycerate kinase (1):
FvH4_3g14960

Phosphoglycerate mutase (2):
FvH4_5g37930, FvH4_1g21310

Pyruvate kinase (4):
FvH4_2g03100, FvH4_4g01820, FvH4_5g21480, FvH4_7g30750

MapMan bin: Carbohydrate metabolism > plastidial glycolysis
Identifier: 3.12
Parent bin: Carbohydrate metabolism
Child terms with annotated genes: Carbohydrate metabolism > plastidial glycolysis > ATP-dependent phosphofructokinase (1); Carbohydrate metabolism > plastidial glycolysis > fructose-1,6-bisphosphate aldolase (2); Carbohydrate metabolism > plastidial glycolysis > triosephosphate isomerase (1); Carbohydrate metabolism > plastidial glycolysis > glyceraldehyde 3-phosphate dehydrogenase (1); Carbohydrate metabolism > plastidial glycolysis > phosphoglycerate kinase (1); Carbohydrate metabolism > plastidial glycolysis > phosphoglycerate mutase (2); Carbohydrate metabolism > plastidial glycolysis > pyruvate kinase (4)
